MapMan bin: Amino acid metabolism > amino acid degradation > branched-chain amino acids > leucine > methylcrotonoyl-CoA carboxylase heterodimer
Species: Solanum lycopersicum
Database: MapMan bin assignment (MapMan store resource 539)
Identifier: 4.6.7.5.1
Parent bin: Amino acid metabolism > amino acid degradation > branched-chain amino acids > leucine
Child terms with annotated genes: Amino acid metabolism > amino acid degradation > branched-chain amino acids > leucine > methylcrotonoyl-CoA carboxylase heterodimer > subunit alpha (1); Amino acid metabolism > amino acid degradation > branched-chain amino acids > leucine > methylcrotonoyl-CoA carboxylase heterodimer > subunit beta (1)

Amino acid metabolism > amino acid degradation > branched-chain amino acids > leucine > methylcrotonoyl-CoA carboxylase heterodimer > subunit alpha (1):
LOC543993

Amino acid metabolism > amino acid degradation > branched-chain amino acids > leucine > methylcrotonoyl-CoA carboxylase heterodimer > subunit beta (1):
LOC101262668
